Organism: Phaseolus vulgaris
Source: PlantRegMap
Method: promoter scan with the factor's binding motif, no further support

Genes with the motif in their promoter (255):
Phvul.005G065300, Phvul.011G101800, Phvul.006G125700, Phvul.011G018300, Phvul.003G253800, Phvul.008G134000, Phvul.006G029400, Phvul.005G074900, Phvul.007G075000, Phvul.003G262700, Phvul.011G054000, Phvul.004G095200, Phvul.005G026700, Phvul.002G068600, Phvul.003G244800, Phvul.001G159700, Phvul.002G206800, Phvul.007G165800, Phvul.003G184300, Phvul.001G153700, Phvul.003G191200, Phvul.005G145200, Phvul.010G007400, Phvul.011G111100, Phvul.002G213600,
Phvul.006G108800, Phvul.004G126200, Phvul.010G140100, Phvul.007G008400, Phvul.002G276600, Phvul.002G286700, Phvul.004G008200, Phvul.010G115900, Phvul.007G258200, Phvul.002G249100, Phvul.007G015200, Phvul.002G160500, Phvul.011G046100, Phvul.003G009600, Phvul.008G243300, Phvul.005G076900, Phvul.008G002800, Phvul.008G206600, Phvul.008G211100, Phvul.002G221900, Phvul.005G064800, Phvul.005G012100, Phvul.005G092600, Phvul.002G233200, Phvul.010G160000,
Phvul.005G001300, Phvul.002G244700, Phvul.011G055400, Phvul.002G201600, Phvul.006G027800, Phvul.002G029400, Phvul.006G214700, Phvul.007G166100, Phvul.006G056000, Phvul.L010700, Phvul.002G126600, Phvul.008G039400, Phvul.008G208100, Phvul.001G037100, Phvul.002G020400, Phvul.009G071500, Phvul.007G244200, Phvul.009G091900, Phvul.005G035500, Phvul.007G213400, Phvul.006G134800, Phvul.003G151100, Phvul.003G048900, Phvul.001G252200, Phvul.004G024800,
Phvul.008G172600, Phvul.008G142800, Phvul.006G017000, Phvul.007G085200, Phvul.002G242400, Phvul.002G083200, Phvul.001G111500, Phvul.001G102600, Phvul.005G176000, Phvul.007G105100, Phvul.003G183900, Phvul.007G120600, Phvul.003G277400, Phvul.010G102400, Phvul.001G035000, Phvul.006G067100, Phvul.011G092800, Phvul.006G169300, Phvul.007G217300, Phvul.008G149500, Phvul.008G112500, Phvul.002G168000, Phvul.001G269100, Phvul.002G308700, Phvul.001G019700,
Phvul.003G261300, Phvul.009G145300, Phvul.004G038300, Phvul.007G049400, Phvul.003G179100, Phvul.008G028300, Phvul.006G083100, Phvul.008G250000, Phvul.008G039800, Phvul.004G124300, Phvul.010G123800, Phvul.005G131400, Phvul.011G114100, Phvul.002G254300, Phvul.003G247200, Phvul.011G007000, Phvul.002G294300, Phvul.001G132600, Phvul.001G059000, Phvul.001G220200, Phvul.L001400, Phvul.003G216600, Phvul.003G145000, Phvul.001G081900, Phvul.011G173100,
Phvul.008G118600, Phvul.008G076300, Phvul.006G038000, Phvul.003G160100, Phvul.004G026700, Phvul.008G028500, Phvul.004G176900, Phvul.004G128000, Phvul.002G116700, Phvul.003G076500, Phvul.010G010900, Phvul.003G119400, Phvul.009G156000, Phvul.004G012900, Phvul.008G137300, Phvul.007G058400, Phvul.011G159000, Phvul.007G116200, Phvul.002G123600, Phvul.005G014200, Phvul.001G229000, Phvul.003G273500, Phvul.002G055900, Phvul.011G134400, Phvul.008G000200,
Phvul.004G038400, Phvul.008G186800, Phvul.008G267300, Phvul.010G081800, Phvul.003G223700, Phvul.008G186600, Phvul.007G110000, Phvul.011G017300, Phvul.007G010200, Phvul.005G166900, Phvul.010G084400, Phvul.008G062200, Phvul.011G162800, Phvul.002G206500, Phvul.007G121500, Phvul.006G108900, Phvul.001G087500, Phvul.008G028400, Phvul.001G204000, Phvul.006G000400, Phvul.001G043800, Phvul.005G099900, Phvul.001G017100, Phvul.001G079800, Phvul.002G073800,
Phvul.011G036800, Phvul.008G112800, Phvul.004G039400, Phvul.005G043000, Phvul.001G225000, Phvul.006G045300, Phvul.011G065600, Phvul.003G168100, Phvul.003G037200, Phvul.003G207600, Phvul.008G061100, Phvul.L003300, Phvul.002G108400, Phvul.007G063300, Phvul.011G126700, Phvul.010G027800, Phvul.002G195100, Phvul.005G064100, Phvul.011G202500, Phvul.004G177000, Phvul.006G059600, Phvul.002G195000, Phvul.007G207600, Phvul.009G071600, Phvul.005G035700,
Phvul.007G044900, Phvul.002G087500, Phvul.010G064800, Phvul.004G087000, Phvul.002G044700, Phvul.007G257400, Phvul.007G246700, Phvul.005G122500, Phvul.004G137000, Phvul.003G297200, Phvul.003G167100, Phvul.008G070400, Phvul.009G161500, Phvul.008G110900, Phvul.009G038800, Phvul.001G023400, Phvul.005G142000, Phvul.008G094300, Phvul.010G124500, Phvul.002G138100, Phvul.007G122800, Phvul.005G141800, Phvul.008G046200, Phvul.002G069100, Phvul.006G136800,
Phvul.008G210500, Phvul.011G137500, Phvul.002G063500, Phvul.008G286900, Phvul.010G135700, Phvul.010G140800, Phvul.006G168800, Phvul.010G147200, Phvul.011G214100, Phvul.007G248500, Phvul.007G184100, Phvul.007G048900, Phvul.006G137300, Phvul.009G113100, Phvul.006G102500, Phvul.005G095900, Phvul.005G116300, Phvul.008G010300, Phvul.001G062800, Phvul.004G120300, Phvul.010G022300, Phvul.008G042400, Phvul.002G290200, Phvul.006G158500, Phvul.005G067100,
Phvul.007G010300, Phvul.006G015100, Phvul.011G140500, Phvul.009G106600, Phvul.003G120400

Regulon: Phvul.005G123900 targets
